A KEGG organism pathway
Organism: Mogibacterium neglectum (Prokaryotes > Bacteria > Clostridia > Mogibacterium)
The steps and any description are KEGG's general ones. This genome's genes are matched to them by orthology.
Only part of this genome's gene assignments is listed here.

Reactions:
  L-Tyrosine <=> 3-(4-Hydroxyphenyl)pyruvate. L-Tyrosine + 2-Oxoglutarate <=> 3-(4-Hydroxyphenyl)pyruvate + L-Glutamate (R00734, EC 2.6.1.1, 2.6.1.9). Catalysed by histidinol-phosphate aminotransferase: hisC (QU661_07050); aspartate aminotransferase: QU661_01185.

The pathway described above: Novobiocin biosynthesis - Mogibacterium neglectum
KEGG pathway mnl00401
Class: Metabolism > Biosynthesis of other secondary metabolites
